# Cysteine and methionine metabolism - Pseudomonas rhodesiae
KEGG pathway prx00270
Organism: Pseudomonas rhodesiae (Prokaryotes > Bacteria > other Gammaproteobacteria > Pseudomonas)
Genes are placed on KEGG's reference pathway by orthology. The organism may not use every step.
Class: Metabolism > Amino acid metabolism

Cysteine and methionine are sulfur-containing amino acids. Cysteine is synthesized from serine through different pathways in different organism groups. In bacteria and plants, cysteine is converted from serine (via acetylserine) by transfer of hydrogen sulfide. In animals, methionine-derived homocysteine is used as sulfur source and its condensation product with serine (cystathionine) is converted to cysteine. Cysteine is metabolized to pyruvate in multiple routes. Methionine is an essential amino acid, which animals cannot synthesize. In bacteria and plants, methionine is synthesized from aspartate. S-Adenosylmethionine (SAM), synthesized from methionine and ATP, is a methyl group donor in many important transfer reactions including DNA methylation for regulation of gene expression. SAM may also be used to regenerate methionine in the methionine salvage pathway.

## Cysteine biosynthesis, serine => cysteine (module M00021, complete in this genome)
1. L-Serine <=> O-Acetyl-L-serine. L-Serine + Acetyl-CoA <=> O-Acetyl-L-serine + CoA (R00586, EC 2.3.1.30). Catalysed by serine O-acetyltransferase: HRH33_20185, cysE (HRH33_22235), HRH33_02090.
2. O-Acetyl-L-serine + Hydrogen sulfide => L-Cysteine. O-Acetyl-L-serine + Hydrogen sulfide <=> L-Cysteine + Acetate (R00897, EC 2.5.1.47). Catalysed by cysteine synthase: HRH33_07460, cysK (HRH33_08355), HRH33_20180.

## Methionine biosynthesis, aspartate => homoserine => methionine (module M00017, partly present)
1. L-Aspartate => 4-Phospho-L-aspartate. ATP + L-Aspartate <=> ADP + 4-Phospho-L-aspartate (R00480, EC 2.7.2.4). Catalysed by aspartate kinase: HRH33_20755.
2. 4-Phospho-L-aspartate => L-Aspartate 4-semialdehyde. L-Aspartate 4-semialdehyde + Orthophosphate + NADP+ <=> 4-Phospho-L-aspartate + NADPH + H+ (R02291, EC 1.2.1.11). Catalysed by aspartate-semialdehyde dehydrogenase: asd (HRH33_18165).
3. L-Aspartate 4-semialdehyde <=> L-Homoserine. L-Homoserine + NAD+ <=> L-Aspartate 4-semialdehyde + NADH + H+ (R01773, EC 1.1.1.3). Catalysed by homoserine dehydrogenase: HRH33_21905. Alternatively: L-Homoserine + NADP+ <=> L-Aspartate 4-semialdehyde + NADPH + H+ (R01775, EC 1.1.1.3). Catalysed by homoserine dehydrogenase: HRH33_21905.
4. L-Homoserine <=> O-Succinyl-L-homoserine. Succinyl-CoA + L-Homoserine <=> CoA + O-Succinyl-L-homoserine (R01777, EC 2.3.1.46). Catalysed by homoserine O-acetyltransferase/O-succinyltransferase: HRH33_25410.
5. O-Succinyl-L-homoserine => L-Cystathionine. Reaction R03260. No gene is listed for this step.
6. From the product of step 3: L-Homoserine => O-Phospho-L-homoserine. Reaction R01771. No gene is listed for this step.
7. O-Phospho-L-homoserine => L-Cystathionine. Reaction R13363. No gene is listed for this step.
8. L-Cystathionine => L-Homocysteine. L-Cystathionine + H2O <=> L-Homocysteine + Ammonia + Pyruvate (R01286, EC 4.4.1.13). Catalysed by cysteine-S-conjugate beta-lyase: HRH33_12775.
9. L-Homocysteine => L-Methionine. 5-Methyltetrahydrofolate + L-Homocysteine <=> Tetrahydrofolate + L-Methionine (R00946, EC 2.1.1.13). Catalysed by 5-methyltetrahydrofolate--homocysteine methyltransferase: metH (HRH33_12150). Alternatively: 5-Methyltetrahydropteroyltri-L-glutamate + L-Homocysteine <=> Tetrahydropteroyltri-L-glutamate + L-Methionine (R04405, EC 2.1.1.14). Catalysed by 5-methyltetrahydropteroyltriglutamate--homocysteine methyltransferase: metE (HRH33_16235).

## Methionine degradation (module M00035, partly present)
1. L-Methionine => S-Adenosyl-L-methionine. Orthophosphate + Diphosphate + S-Adenosyl-L-methionine <=> ATP + L-Methionine + H2O (R00177, EC 2.5.1.6). Catalysed by S-adenosylmethionine synthetase: HRH33_25140.
2. S-Adenosyl-L-methionine => S-Adenosyl-L-homocysteine. S-Adenosyl-L-methionine + DNA cytosine <=> S-Adenosyl-L-homocysteine + 5-Methylcytosine in DNA (R04858, EC 2.1.1.37). Catalysed by DNA (cytosine-5)-methyltransferase 1: HRH33_08600, HRH33_12870.
3. S-Adenosyl-L-homocysteine => L-Homocysteine. S-Adenosyl-L-homocysteine + H2O <=> Adenosine + L-Homocysteine (R00192, EC 3.13.2.1). Catalysed by adenosylhomocysteinase: HRH33_25190.
4. L-Serine + L-Homocysteine => L-Cystathionine. Reaction R01290. No gene is listed for this step.

## Further reactions
* 5'-Methylthioadenosine => S-Methyl-5-thio-D-ribose 1-phosphate. 5'-Methylthioadenosine + Orthophosphate <=> Adenine + S-Methyl-5-thio-D-ribose 1-phosphate (R01402, EC 2.4.2.28). Catalysed by purine-nucleoside/S-methyl-5'-thioadenosine phosphorylase / adenosine deaminase: pgeF (HRH33_04770).
* S-Methyl-5-thio-D-ribose 1-phosphate <=> S-Methyl-5-thio-D-ribulose 1-phosphate (R04420, EC 5.3.1.23). Catalysed by methylthioribose-1-phosphate isomerase: mtnA (HRH33_09010).
* 2-Hydroxy-3-keto-5-methylthiopentenyl-1-phosphate => 1,2-Dihydroxy-5-(methylthio)pent-1-en-3-one. 2-Hydroxy-3-keto-5-methylthiopentenyl-1-phosphate + H2O <=> 1,2-Dihydroxy-5-(methylthio)pent-1-en-3-one + Orthophosphate (R07394, EC 3.1.3.87). Catalysed by 2-hydroxy-3-keto-5-methylthiopentenyl-1-phosphate phosphatase: HRH33_06485.
* 1,2-Dihydroxy-5-(methylthio)pent-1-en-3-one => 4-Methylthio-2-oxobutanoic acid. 1,2-Dihydroxy-5-(methylthio)pent-1-en-3-one + Oxygen <=> 4-Methylthio-2-oxobutanoic acid + Formate (R07364, EC 1.13.11.54). Catalysed by 1,2-dihydroxy-3-keto-5-methylthiopentene dioxygenase: HRH33_18765.
* 4-Methylthio-2-oxobutanoic acid => L-Methionine. 4-Methylthio-2-oxobutanoic acid + L-Glutamate <=> L-Methionine + 2-Oxoglutarate (R07396, EC 2.6.1.57). Catalysed by aromatic-amino-acid transaminase: HRH33_18260.
* L-Methionine => Methanethiol. L-Methionine + H2O <=> Methanethiol + Ammonia + 2-Oxobutanoate (R00654, EC 4.4.1.11). Catalysed by methionine-gamma-lyase: HRH33_15680.
* Methanethiol => L-Methionine. O-Acetyl-L-homoserine + Methanethiol <=> L-Methionine + Acetate (R00651, EC 2.5.1.49). Catalysed by O-acetylhomoserine (thiol)-lyase: HRH33_03200.
* 5'-Methylthioadenosine => 5'-S-Methyl-5'-thioinosine. 5'-Methylthioadenosine + H2O <=> 5'-S-Methyl-5'-thioinosine + Ammonia (R09660, EC 3.5.4.31). Catalysed by 5-methylthioadenosine/S-adenosylhomocysteine deaminase: HRH33_09005.
* 1,2-Dihydroxy-5-(methylthio)pent-1-en-3-one => 3-(Methylthio)propanoate. 1,2-Dihydroxy-5-(methylthio)pent-1-en-3-one + Oxygen <=> 3-(Methylthio)propanoate + Formate + CO (R07363, EC 1.13.11.53). Catalysed by 1,2-dihydroxy-3-keto-5-methylthiopentene dioxygenase: HRH33_18765.
* S-Inosyl-L-homocysteine => S-Adenosyl-L-homocysteine. S-Adenosyl-L-homocysteine + H2O <=> S-Inosyl-L-homocysteine + Ammonia (R00193, EC 3.5.4.28). Catalysed by 5-methylthioadenosine/S-adenosylhomocysteine deaminase: HRH33_09005.
* L-Homoserine => O-Acetyl-L-homoserine. Acetyl-CoA + L-Homoserine <=> CoA + O-Acetyl-L-homoserine (R01776, EC 2.3.1.31). Catalysed by homoserine O-acetyltransferase/O-succinyltransferase: HRH33_25410.
* O-Acetyl-L-homoserine => L-Homocysteine. O-Acetyl-L-homoserine + Hydrogen sulfide <=> L-Homocysteine + Acetate (R01287, EC 2.5.1.49). Catalysed by O-acetylhomoserine (thiol)-lyase: HRH33_03200.
* O-Acetyl-L-homoserine => L-Homocysteine. O-Acetyl-L-homoserine + Thiosulfate + Thioredoxin + H+ <=> L-Homocysteine + Sulfite + Thioredoxin disulfide + Acetate (R02026). Catalysed by O-acetylhomoserine (thiol)-lyase: HRH33_03200.
* 2-Oxobutanoate <=> (S)-2-Aminobutanoate. (S)-2-Aminobutanoate + 2-Oxoglutarate <=> 2-Oxobutanoate + L-Glutamate (R10991, EC 2.6.1.42). Catalysed by branched-chain amino acid aminotransferase: HRH33_17535.
* (S)-2-Aminobutanoate => gamma-L-Glutamyl-L-2-aminobutyrate. ATP + L-Glutamate + (S)-2-Aminobutanoate <=> ADP + Orthophosphate + gamma-L-Glutamyl-L-2-aminobutyrate (R10993, EC 6.3.2.2). Catalysed by glutamate---cysteine ligase: HRH33_02140.
* gamma-L-Glutamyl-L-2-aminobutyrate => Ophthalmate. ATP + gamma-L-Glutamyl-L-2-aminobutyrate + Glycine <=> ADP + Orthophosphate + Ophthalmate (R10994, EC 6.3.2.3). Catalysed by glutathione synthase: gshB (HRH33_25345).
* O-Succinyl-L-homoserine => L-Homocysteine. O-Succinyl-L-homoserine + Hydrogen sulfide <=> L-Homocysteine + Succinate (R01288, EC 2.5.1.-). Catalysed by O-succinylhomoserine sulfhydrylase: HRH33_18115.
* L-Cysteine <=> Pyruvate. L-Cysteine + H2O <=> Hydrogen sulfide + Pyruvate + Ammonia (R00782, EC 4.4.1.13). Catalysed by cysteine-S-conjugate beta-lyase: HRH33_12775.
* 3-Sulfino-L-alanine => 3-Sulfinylpyruvate. 3-Sulfino-L-alanine + 2-Oxoglutarate <=> 3-Sulfinylpyruvate + L-Glutamate (R02619, EC 2.6.1.1). Catalysed by aspartate aminotransferase: HRH33_17845; aspartate aminotransferase: HRH33_19380.
* Mercaptopyruvate => Pyruvate. Mercaptopyruvate + Thioredoxin <=> Hydrogen sulfide + Pyruvate + Thioredoxin disulfide (R03105, EC 2.8.1.2). Catalysed by thiosulfate/3-mercaptopyruvate sulfurtransferase: HRH33_03435, HRH33_25505.
* L-Cysteine <=> Mercaptopyruvate. L-Cysteine + 2-Oxoglutarate <=> Mercaptopyruvate + Glutamate (R00896, EC 2.6.1.1). Catalysed by aspartate aminotransferase: HRH33_17845; aspartate aminotransferase: HRH33_19380.
* L-Cysteate <=> 3-Sulfopyruvate. L-Cysteate + 2-Oxoglutarate <=> 3-Sulfopyruvate + L-Glutamate (R02433, EC 2.6.1.1). Catalysed by aspartate aminotransferase: HRH33_17845; aspartate aminotransferase: HRH33_19380.
* L-Cysteine <=> D-Cysteine (R00903, EC 5.1.1.10). Catalysed by amino-acid racemase: HRH33_14155.
* D-Cysteine => Pyruvate. D-Cysteine + H2O <=> Hydrogen sulfide + Ammonia + Pyruvate (R01874, EC 4.4.1.15). Catalysed by D-cysteine desulfhydrase: HRH33_02085.
* L-Cystine => Thiocysteine. L-Cystine + H2O <=> Pyruvate + Ammonia + Thiocysteine (R02408, EC 4.4.1.13). Catalysed by cysteine-S-conjugate beta-lyase: HRH33_12775.
* L-Serine => Dehydroalanine. L-Serine <=> Dehydroalanine + H2O (R00590, EC 4.3.1.17). Catalysed by L-serine dehydratase: HRH33_06015, HRH33_21380, HRH33_24985.
* O-Phospho-L-serine <=> 3-Phosphonooxypyruvate. O-Phospho-L-serine + 2-Oxoglutarate <=> 3-Phosphonooxypyruvate + L-Glutamate (R04173, EC 2.6.1.52). Catalysed by phosphoserine aminotransferase: serC (HRH33_09020).
* 3-Phosphonooxypyruvate <=> 3-Phospho-D-glycerate. 3-Phospho-D-glycerate + NAD+ <=> 3-Phosphonooxypyruvate + NADH + H+ (R01513, EC 1.1.1.95). Catalysed by D-3-phosphoglycerate dehydrogenase / 2-oxoglutarate reductase: serA (HRH33_25705).
* O-Phospho-L-serine => L-Cysteine. O-Phospho-L-serine + Hydrogen sulfide <=> L-Cysteine + Orthophosphate (R07274, EC 2.5.1.47). Catalysed by cysteine synthase: HRH33_07460, cysK, HRH33_20180.
* 1-Aminocyclopropane-1-carboxylate => 2-Oxobutanoate. 1-Aminocyclopropane-1-carboxylate + H2O <=> 2-Oxobutanoate + Ammonia (R00997, EC 3.5.99.7). Catalysed by 1-aminocyclopropane-1-carboxylate deaminase: HRH33_17175.
* O-Acetyl-L-serine => S-Sulfo-L-cysteine. O-Acetyl-L-serine + Thiosulfate <=> S-Sulfo-L-cysteine + Acetate (R03132, EC 2.5.1.144). Catalysed by S-sulfo-L-cysteine synthase (O-acetyl-L-serine-dependent): cysM (HRH33_19620).
* L-Methionine S-oxide => L-Methionine. L-Methionine + Thioredoxin disulfide + H2O <=> L-Methionine S-oxide + Thioredoxin (R02025, EC 1.8.4.14). Catalysed by L-methionine (R)-S-oxide reductase: HRH33_09565.

## Modules complete in this genome
* Cysteine biosynthesis, serine => cysteine (M00021)
